Organism: Limnohabitans planktonicus II-D5. Proteins placed by automatic annotation (unreviewed entries).

Sub-pathway: L-serine from 3-phospho-D-glycerate
Step 2 of 3: phosphoserine transaminase (EC 2.6.1.52). Genes: serC (H663_013540, A0A2T7UBW5), serC (H663_005530, A0A2T7UFK6)
  O-phospho-L-serine + 2-oxoglutarate = 3-phosphooxypyruvate + L-glutamate [RHEA:14329]
  4-(phosphooxy)-L-threonine + 2-oxoglutarate = (R)-3-hydroxy-2-oxo-4-phosphooxybutanoate + L-glutamate [RHEA:16573]
Step 3 of 3: phosphoserine phosphatase (EC 3.1.3.3). Genes: H663_005270 (A0A2T7UGY8)
  O-phospho-D-serine + H2O = D-serine + phosphate [RHEA:24873]
  O-phospho-L-serine + H2O = L-serine + phosphate [RHEA:21208]

Pathway: L-serine biosynthesis (amino-acid biosynthesis) in Limnohabitans planktonicus II-D5.
